Glycerophospholipid metabolism in Romboutsia lituseburensis DSM 797

Class: Membrane lipid metabolism. Proteins placed by automatic annotation (unreviewed entries).

Member: glycerol-3-phosphate dehydrogenase [NAD(P)(+)] (EC 1.1.1.94); glycerol-3-phosphate dehydrogenase (NAD(+)) (EC 1.1.1.8). Genes: gpsA (SAMN04515677_105168, A0A1G9QE49)
  sn-glycerol 3-phosphate + NAD(+) = dihydroxyacetone phosphate + NADH + H(+) [RHEA:11092]
  sn-glycerol 3-phosphate + NADP(+) = dihydroxyacetone phosphate + NADPH + H(+) [RHEA:11096]
